FoF1-type ATP synthase in Thermoactinomyces vulgaris 2H

Genome GCF_005886755.1 (Bacilli); 8 of 12 orthologous groups present.

- AtpA, FoF1-type ATP synthase, alpha subunit (COG0056; EC 7.1.2.2): FA954_RS01815 (WP_037996634.1, 505 aa)
- AtpD, FoF1-type ATP synthase, beta subunit (COG0055; EC 7.1.2.2): FA954_RS01825 (WP_037996637.1, 468 aa)
- AtpG, FoF1-type ATP synthase, gamma subunit (COG0224; EC 7.1.2.2): FA954_RS01820 (WP_037996636.1, 291 aa)
- AtpH, FoF1-type ATP synthase, delta subunit (COG0712; EC 7.1.2.2): FA954_RS01810 (WP_138614826.1, 180 aa)
- AtpC, FoF1-type ATP synthase, epsilon subunit (COG0355; EC 7.1.2.2): FA954_RS01830 (WP_037996704.1, 85 aa)
- AtpB, FoF1-type ATP synthase, membrane subunit a (COG0356; EC 7.1.2.2): FA954_RS01795 (WP_049720708.1, 252 aa)
- AtpF, FoF1-type ATP synthase, membrane subunit b or b' (COG0711; EC 7.1.2.2): FA954_RS01805 (WP_049720763.1, 154 aa)
- AtpE, FoF1-type ATP synthase, membrane subunit c/Archaeal/vacuolar-type H+-ATPase, subunit K (COG0636; EC 7.1.2.2): FA954_RS01800 (WP_037996628.1, 74 aa)
Not found in this genome: AtpI (COG3312), AtpZ (COG5336), Atp1 (COG5756), AtpR (COG5757)
